Glycolate biosynthesis in Pseudomonas endophytica

Class: Organic acid metabolism. Proteins placed by automatic annotation (unreviewed entries).

Sub-pathway: glycolate from 2-phosphoglycolate
Step 1 of 1: phosphoglycolate phosphatase (EC 3.1.3.18). Genes: AQS70_11210 (A0A0Q0X0P6)
  2-phosphoglycolate + H2O = glycolate + phosphate [RHEA:14369]
